L-methionine biosynthesis via de novo pathway in Frankia torreyi

Class: Amino-acid biosynthesis. Proteins placed by automatic annotation (unreviewed entries).

Sub-pathway: L-homoserine from L-aspartate
Step 1 of 3: aspartate kinase (EC 2.7.2.4). Genes: FF36_05803 (A0A0D8B6J5)
  L-aspartate + ATP = 4-phospho-L-aspartate + ADP [RHEA:23776]
Step 2 of 3: aspartate-semialdehyde dehydrogenase (EC 1.2.1.11). Genes: asd (FF36_05802, A0A0D8B949)
  L-aspartate 4-semialdehyde + phosphate + NADP(+) = 4-phospho-L-aspartate + NADPH + H(+) [RHEA:24284]
Step 3 of 3: homoserine dehydrogenase (EC 1.1.1.3). Genes: FF36_02753 (A0A0D8BFC1)
  L-homoserine + NAD(+) = L-aspartate 4-semialdehyde + NADH + H(+) [RHEA:15757]
  L-homoserine + NADP(+) = L-aspartate 4-semialdehyde + NADPH + H(+) [RHEA:15761]

Sub-pathway: L-methionine from L-homocysteine (MetH route)
Step 1 of 1: methionine synthase (EC 2.1.1.13). Genes: FF36_02619 (A0A0D8BGC0)
  (6S)-5-methyl-5,6,7,8-tetrahydrofolate + L-homocysteine = (6S)-5,6,7,8-tetrahydrofolate + L-methionine [RHEA:11172]

Sub-pathway: O-acetyl-L-homoserine from L-homoserine
Step 1 of 1: homoserine O-acetyltransferase (EC 2.3.1.31). Genes: metXA (FF36_01372, A0A0D8BLN0)
  L-homoserine + acetyl-CoA = O-acetyl-L-homoserine + CoA [RHEA:13701]
